XMP biosynthesis via salvage pathway in Scandinavium goeteborgense

Class: Purine metabolism. Proteins placed by automatic annotation (unreviewed entries).

Sub-pathway: XMP from xanthine
Step 1 of 1: xanthine phosphoribosyltransferase (EC 2.4.2.22); hypoxanthine phosphoribosyltransferase (EC 2.4.2.8). Genes: gpt (EC847_11173, A0A4R6EDZ9)
  XMP + diphosphate = xanthine + 5-phospho-alpha-D-ribose 1-diphosphate [RHEA:10800]
  IMP + diphosphate = hypoxanthine + 5-phospho-alpha-D-ribose 1-diphosphate [RHEA:17973]
  GMP + diphosphate = guanine + 5-phospho-alpha-D-ribose 1-diphosphate [RHEA:25424]
